Organism: Vanilla planifolia
Source: MapMan bin assignment (PLAZA 5.0)

Genes assigned to this bin (2):
- HPP92_004980
- HPP92_008455

MapMan bin: Protein biosynthesis > ribosome biogenesis > large ribosomal subunit (LSU) > LSU proteome > component RPP1
Identifier: 17.1.2.1.46
Parent bin: Protein biosynthesis > ribosome biogenesis > large ribosomal subunit (LSU) > LSU proteome
